L-serine biosynthesis in Haloferax litoreum

Class: Amino-acid biosynthesis. Proteins placed by automatic annotation (unreviewed entries).

Sub-pathway: L-serine from 3-phospho-D-glycerate
Step 1 of 3: phosphoglycerate dehydrogenase (EC 1.1.1.95). Genes: GJR96_05580 (A0A6A8GF09)
  (2R)-3-phosphoglycerate + NAD(+) = 3-phosphooxypyruvate + NADH + H(+) [RHEA:12641]

Not placed at a step:
Other members. Genes: serB (GJR96_05585, A0A6A8GG34)
